Phenylalanine, tyrosine and tryptophan biosynthesis - Campylobacter corcagiensis
KEGG pathway ccor00400
Organism: Campylobacter corcagiensis (Prokaryotes > Bacteria > Campylobacterota > Campylobacter)
Genes are placed on KEGG's reference pathway by orthology. The organism may not use every step.
Class: Metabolism > Amino acid metabolism

## Shikimate pathway, phosphoenolpyruvate + erythrose-4P => chorismate (module M00022, complete in this genome)
1. Phosphoenolpyruvate + D-Erythrose 4-phosphate => 2-Dehydro-3-deoxy-D-arabino-heptonate 7-phosphate. Phosphoenolpyruvate + D-Erythrose 4-phosphate + H2O <=> 2-Dehydro-3-deoxy-D-arabino-heptonate 7-phosphate + Orthophosphate (R01826, EC 2.5.1.54). Catalysed by 3-deoxy-7-phosphoheptulonate synthase: aroG (CCORG_0965).
2. 2-Dehydro-3-deoxy-D-arabino-heptonate 7-phosphate => 3-Dehydroquinate. 2-Dehydro-3-deoxy-D-arabino-heptonate 7-phosphate <=> 3-Dehydroquinate + Orthophosphate (R03083, EC 4.2.3.4). Catalysed by 3-dehydroquinate synthase: aroB (CCORG_0937).
3. 3-Dehydroquinate <=> 3-Dehydroshikimate. 3-Dehydroquinate <=> 3-Dehydroshikimate + H2O (R03084, EC 4.2.1.10). Catalysed by 3-dehydroquinate dehydratase II: aroD (CCORG_0435).
4. 3-Dehydroshikimate <=> Shikimate. Shikimate + NADP+ <=> 3-Dehydroshikimate + NADPH + H+ (R02413, EC 1.1.1.25). Catalysed by shikimate dehydrogenase: aroE (CCORG_0262).
5. Shikimate => Shikimate 3-phosphate. ATP + Shikimate <=> ADP + Shikimate 3-phosphate (R02412, EC 2.7.1.71). Catalysed by shikimate kinase: aroK (CCORG_0325).
6. Shikimate 3-phosphate <=> 5-O-(1-Carboxyvinyl)-3-phosphoshikimate. Phosphoenolpyruvate + Shikimate 3-phosphate <=> Orthophosphate + 5-O-(1-Carboxyvinyl)-3-phosphoshikimate (R03460, EC 2.5.1.19). Catalysed by 3-phosphoshikimate 1-carboxyvinyltransferase: aroA (CCORG_0511).
7. 5-O-(1-Carboxyvinyl)-3-phosphoshikimate => Chorismate. 5-O-(1-Carboxyvinyl)-3-phosphoshikimate <=> Chorismate + Orthophosphate (R01714, EC 4.2.3.5). Catalysed by chorismate synthase: aroC (CCORG_1656).

## Tryptophan biosynthesis, chorismate => tryptophan (module M00023, complete in this genome)
1. Chorismate => Anthranilate. Chorismate + Ammonia <=> Anthranilate + Pyruvate + H2O (R00985, EC 4.1.3.27). Catalysed by anthranilate synthase component I: trpE (CCORG_1426); anthranilate synthase/phosphoribosyltransferase: trpDG (CCORG_1427). Alternatively: Chorismate + L-Glutamine <=> Anthranilate + Pyruvate + L-Glutamate (R00986, EC 4.1.3.27). Catalysed by anthranilate synthase component I: trpE; anthranilate synthase/phosphoribosyltransferase: trpDG.
2. Anthranilate <=> N-(5-Phospho-D-ribosyl)anthranilate. N-(5-Phospho-D-ribosyl)anthranilate + Diphosphate <=> Anthranilate + 5-Phospho-alpha-D-ribose 1-diphosphate (R01073, EC 2.4.2.18). Catalysed by anthranilate synthase/phosphoribosyltransferase: trpDG.
3. N-(5-Phospho-D-ribosyl)anthranilate <=> 1-(2-Carboxyphenylamino)-1-deoxy-D-ribulose 5-phosphate (R03509, EC 5.3.1.24). Catalysed by phosphoribosylanthranilate isomerase: trpF (CCORG_1428).
4. 1-(2-Carboxyphenylamino)-1-deoxy-D-ribulose 5-phosphate <=> Indoleglycerol phosphate. 1-(2-Carboxyphenylamino)-1-deoxy-D-ribulose 5-phosphate <=> Indoleglycerol phosphate + CO2 + H2O (R03508, EC 4.1.1.48). Catalysed by indole-3-glycerol phosphate synthase: trpC (CCORG_0633).
5. Indoleglycerol phosphate <=> L-Tryptophan. L-Serine + Indoleglycerol phosphate <=> L-Tryptophan + D-Glyceraldehyde 3-phosphate + H2O (R02722, EC 4.2.1.20). Catalysed by tryptophan synthase alpha chain: trpA (CCORG_1431); tryptophan synthase beta chain: trpB (CCORG_1430).

## Tyrosine biosynthesis, chorismate => HPP => tyrosine (module M00025, partly present)
1. Chorismate <=> Prephenate (R01715, EC 5.4.99.5). Catalysed by chorismate mutase / prephenate dehydratase: pheA (CCORG_0191).
2. Prephenate <=> 3-(4-Hydroxyphenyl)pyruvate. Prephenate + NAD+ <=> 3-(4-Hydroxyphenyl)pyruvate + CO2 + NADH + H+ (R01728, EC 1.3.1.12). Catalysed by prephenate dehydrogenase: tyrA (CCORG_0411).
3. 3-(4-Hydroxyphenyl)pyruvate <=> L-Tyrosine. L-Tyrosine + 2-Oxoglutarate <=> 3-(4-Hydroxyphenyl)pyruvate + L-Glutamate (R00734, EC 2.6.1.1, 2.6.1.9). Catalysed by aspartate aminotransferase: aspB (CCORG_0849); histidinol-phosphate aminotransferase: hisC (CCORG_0192).

## Further reactions
  Prephenate => Phenylpyruvate. Prephenate <=> Phenylpyruvate + H2O + CO2 (R01373, EC 4.2.1.51). Catalysed by chorismate mutase / prephenate dehydratase: pheA.
  Phenylpyruvate <=> L-Phenylalanine. L-Phenylalanine + 2-Oxoglutarate <=> Phenylpyruvate + L-Glutamate (R00694, EC 2.6.1.1, 2.6.1.9). Catalysed by aspartate aminotransferase: aspB; histidinol-phosphate aminotransferase: hisC.
  L-Arogenate => L-Phenylalanine. L-Arogenate <=> L-Phenylalanine + H2O + CO2 (R00691, EC 4.2.1.51). Catalysed by chorismate mutase / prephenate dehydratase: pheA.
  Indoleglycerol phosphate <=> Indole. Indoleglycerol phosphate <=> Indole + D-Glyceraldehyde 3-phosphate (R02340, EC 4.2.1.20). Catalysed by tryptophan synthase alpha chain: trpA; tryptophan synthase beta chain: trpB.
  Indole => L-Tryptophan. L-Serine + Indole <=> L-Tryptophan + H2O (R00674, EC 4.2.1.20). Catalysed by tryptophan synthase alpha chain: trpA; tryptophan synthase beta chain: trpB.

## Modules complete in this genome
  Shikimate pathway, phosphoenolpyruvate + erythrose-4P => chorismate (M00022)
  Tryptophan biosynthesis, chorismate => tryptophan (M00023)
